Clusters of the STRING functional association network
Organism: Microtetraspora glauca
Each line gives the genes, then the name.

GCA_001570385_00843; GCA_001570385_01274; GCA_001570385_01275; GCA_001570385_02656; GCA_001570385_02681; GCA_001570385_03332; GCA_001570385_03802; GCA_001570385_03926; GCA_001570385_03966; GCA_001570385_03984; GCA_001570385_04396; GCA_001570385_05100; GCA_001570385_05367; GCA_001570385_05368; GCA_001570385_05942; GCA_001570385_08460 -> Sulfur amino acid biosynthetic process, and Adenosylhomocysteinase activity
GCA_001570385_02681; GCA_001570385_03332; GCA_001570385_03926; GCA_001570385_03966; GCA_001570385_03984; GCA_001570385_04396; GCA_001570385_05100; GCA_001570385_05367; GCA_001570385_05368; GCA_001570385_08460 -> Methionine metabolic process, and Transsulfuration
GCA_001570385_02681; GCA_001570385_03332; GCA_001570385_03966; GCA_001570385_03984; GCA_001570385_08460 -> Methionine biosynthesis, and S-adenosylmethionine metabolic process
GCA_001570385_00329; GCA_001570385_00929; GCA_001570385_01353; GCA_001570385_01696; GCA_001570385_01743; GCA_001570385_02513; GCA_001570385_02514; GCA_001570385_02525; GCA_001570385_02719; GCA_001570385_05707; GCA_001570385_07746 -> Threonine biosynthesis, and L-serine biosynthetic process
GCA_001570385_00329; GCA_001570385_02513; GCA_001570385_02514; GCA_001570385_02525; GCA_001570385_05707; GCA_001570385_07746 -> Threonine biosynthesis, and Threonine synthase activity
GCA_001570385_00376; GCA_001570385_00377; GCA_001570385_00378; GCA_001570385_00379; GCA_001570385_00405; GCA_001570385_00406; GCA_001570385_00430; GCA_001570385_00457; GCA_001570385_00461; GCA_001570385_00462; GCA_001570385_00464; GCA_001570385_00474; GCA_001570385_00475; GCA_001570385_00539; GCA_001570385_00926; GCA_001570385_00938; GCA_001570385_00948; GCA_001570385_01211; GCA_001570385_01309; GCA_001570385_01760; GCA_001570385_01820; GCA_001570385_01832; GCA_001570385_01840; GCA_001570385_01920; GCA_001570385_02042; GCA_001570385_02079; GCA_001570385_02454; GCA_001570385_02462; GCA_001570385_02754; GCA_001570385_02755; GCA_001570385_02764; GCA_001570385_02788; GCA_001570385_03000; GCA_001570385_03001; GCA_001570385_03273; GCA_001570385_04871; GCA_001570385_05052; GCA_001570385_05075; GCA_001570385_05076; GCA_001570385_05364; GCA_001570385_05717; GCA_001570385_05937; GCA_001570385_06483; GCA_001570385_06747; GCA_001570385_06838; GCA_001570385_06979; GCA_001570385_06980; GCA_001570385_07125; GCA_001570385_07126; GCA_001570385_07146; GCA_001570385_07456 -> Lipid oxidation, and Enoyl-CoA hydratase/isomerase
GCA_001570385_00496; GCA_001570385_01369; GCA_001570385_01469; GCA_001570385_03117; GCA_001570385_03744; GCA_001570385_03841; GCA_001570385_05289; GCA_001570385_06480; GCA_001570385_07004; GCA_001570385_07593 -> Cytosol aminopeptidase family, catalytic domain, and Aminopeptidase activity
GCA_001570385_00376; GCA_001570385_00377; GCA_001570385_00378; GCA_001570385_00379; GCA_001570385_00405; GCA_001570385_00406; GCA_001570385_00430; GCA_001570385_00457; GCA_001570385_00461; GCA_001570385_00462; GCA_001570385_00464; GCA_001570385_00474; GCA_001570385_00475; GCA_001570385_00539; GCA_001570385_00926; GCA_001570385_00948; GCA_001570385_01309; GCA_001570385_01760; GCA_001570385_01832; GCA_001570385_01840; GCA_001570385_02042; GCA_001570385_02079; GCA_001570385_02454; GCA_001570385_02462; GCA_001570385_02764; GCA_001570385_02788; GCA_001570385_03000; GCA_001570385_03001; GCA_001570385_03273; GCA_001570385_04871; GCA_001570385_05052; GCA_001570385_05075; GCA_001570385_05076; GCA_001570385_05364; GCA_001570385_05717; GCA_001570385_05937; GCA_001570385_06483; GCA_001570385_06838; GCA_001570385_06979; GCA_001570385_06980; GCA_001570385_07125; GCA_001570385_07126; GCA_001570385_07146 -> Lipid oxidation, and Enoyl-CoA hydratase/isomerase
GCA_001570385_03744; GCA_001570385_03841; GCA_001570385_05289; GCA_001570385_06480; GCA_001570385_07593 -> Cytosol aminopeptidase family, catalytic domain, and Peptidase family M1 domain
GCA_001570385_00376; GCA_001570385_00377; GCA_001570385_00378; GCA_001570385_00379; GCA_001570385_00405; GCA_001570385_00406; GCA_001570385_00430; GCA_001570385_00457; GCA_001570385_00461; GCA_001570385_00462; GCA_001570385_00464; GCA_001570385_00474; GCA_001570385_00475; GCA_001570385_00926; GCA_001570385_00948; GCA_001570385_01309; GCA_001570385_01760; GCA_001570385_01832; GCA_001570385_01840; GCA_001570385_02042; GCA_001570385_02454; GCA_001570385_02462; GCA_001570385_02764; GCA_001570385_02788; GCA_001570385_03000; GCA_001570385_03001; GCA_001570385_04871; GCA_001570385_05052; GCA_001570385_05364; GCA_001570385_05717; GCA_001570385_05937; GCA_001570385_06483; GCA_001570385_06838; GCA_001570385_06979; GCA_001570385_06980; GCA_001570385_07125; GCA_001570385_07126 -> Lipid oxidation, and Enoyl-CoA hydratase/isomerase
GCA_001570385_02926; GCA_001570385_05086; GCA_001570385_05771; GCA_001570385_05889; GCA_001570385_05890; GCA_001570385_05891; GCA_001570385_05893; GCA_001570385_05894; GCA_001570385_05895; GCA_001570385_05896; GCA_001570385_05897; GCA_001570385_05898; GCA_001570385_05899; GCA_001570385_06159; GCA_001570385_06160; GCA_001570385_06161; GCA_001570385_06162; GCA_001570385_06163; GCA_001570385_06164; GCA_001570385_06166 -> Mixed, incl. Polyamine catabolic process, and Ammonia ligase activity
GCA_001570385_02926; GCA_001570385_05771; GCA_001570385_05894; GCA_001570385_06159; GCA_001570385_06160; GCA_001570385_06161; GCA_001570385_06162; GCA_001570385_06163; GCA_001570385_06164; GCA_001570385_06166 -> Mixed, incl. Polyamine catabolic process, and Dipeptidase activity
GCA_001570385_06159; GCA_001570385_06160; GCA_001570385_06161; GCA_001570385_06162; GCA_001570385_06163 -> Mixed, incl. Polyamine catabolic process, and Ammonia ligase activity
GCA_001570385_05086; GCA_001570385_05889; GCA_001570385_05890; GCA_001570385_05891; GCA_001570385_05893; GCA_001570385_05895; GCA_001570385_05896; GCA_001570385_05897; GCA_001570385_05898; GCA_001570385_05899 -> Mixed, incl. Acetoacetate decarboxylase (ADC), and Catalytic LigB subunit of aromatic ring-opening dioxygenase
GCA_001570385_05895; GCA_001570385_05896; GCA_001570385_05897; GCA_001570385_05898; GCA_001570385_05899 -> Mixed, incl. Catalytic LigB subunit of aromatic ring-opening dioxygenase, and 4Fe-4S single cluster domain
GCA_001570385_00405; GCA_001570385_00406; GCA_001570385_00430; GCA_001570385_00457; GCA_001570385_00461; GCA_001570385_00462; GCA_001570385_00464; GCA_001570385_00926; GCA_001570385_01760; GCA_001570385_01832; GCA_001570385_01840; GCA_001570385_02042; GCA_001570385_02454; GCA_001570385_02462; GCA_001570385_02764; GCA_001570385_02788; GCA_001570385_03000; GCA_001570385_03001; GCA_001570385_05052; GCA_001570385_05364; GCA_001570385_05717; GCA_001570385_05937; GCA_001570385_06483; GCA_001570385_06979; GCA_001570385_06980; GCA_001570385_07125; GCA_001570385_07126 -> Thiolase, C-terminal domain, and Enoyl-CoA hydratase/isomerase
GCA_001570385_00072; GCA_001570385_00896; GCA_001570385_01192; GCA_001570385_01271; GCA_001570385_01491; GCA_001570385_02168; GCA_001570385_02288; GCA_001570385_02714; GCA_001570385_02993; GCA_001570385_03202; GCA_001570385_03203; GCA_001570385_03204; GCA_001570385_03216; GCA_001570385_03217; GCA_001570385_03218; GCA_001570385_03219; GCA_001570385_03220; GCA_001570385_03221; GCA_001570385_03410; GCA_001570385_03646; GCA_001570385_03920; GCA_001570385_03938; GCA_001570385_03991; GCA_001570385_04168; GCA_001570385_04353; GCA_001570385_04429; GCA_001570385_04456; GCA_001570385_04491; GCA_001570385_04696; GCA_001570385_05279; GCA_001570385_05321; GCA_001570385_05347; GCA_001570385_05404; GCA_001570385_05568; GCA_001570385_06402; GCA_001570385_06617; GCA_001570385_06849; GCA_001570385_07216; GCA_001570385_07307; GCA_001570385_07589; GCA_001570385_07816; GCA_001570385_08114; GCA_001570385_08380; GCA_001570385_08381; GCA_001570385_08382; GCA_001570385_08383; GCA_001570385_08384; GCA_001570385_08424; GCA_001570385_08468; GCA_001570385_08516; GCA_001570385_08517 -> Glycolysis / Gluconeogenesis, and NADPH regeneration
GCA_001570385_00430; GCA_001570385_00457; GCA_001570385_00461; GCA_001570385_00462; GCA_001570385_00926; GCA_001570385_01760; GCA_001570385_01832; GCA_001570385_02042; GCA_001570385_02454; GCA_001570385_02462; GCA_001570385_02788; GCA_001570385_03000; GCA_001570385_03001; GCA_001570385_05052; GCA_001570385_05364; GCA_001570385_05717; GCA_001570385_05937; GCA_001570385_06483; GCA_001570385_06979; GCA_001570385_06980 -> Thiolase, C-terminal domain, and 3-hydroxyacyl-CoA dehydrogenase, C-terminal domain
GCA_001570385_00072; GCA_001570385_00896; GCA_001570385_01192; GCA_001570385_01271; GCA_001570385_01491; GCA_001570385_02288; GCA_001570385_03202; GCA_001570385_03203; GCA_001570385_03204; GCA_001570385_03216; GCA_001570385_03217; GCA_001570385_03218; GCA_001570385_03219; GCA_001570385_03220; GCA_001570385_03221; GCA_001570385_03646; GCA_001570385_03938; GCA_001570385_03991; GCA_001570385_04168; GCA_001570385_04353; GCA_001570385_04456; GCA_001570385_05279; GCA_001570385_05321; GCA_001570385_05347; GCA_001570385_05404; GCA_001570385_06617; GCA_001570385_06849; GCA_001570385_07216; GCA_001570385_07307; GCA_001570385_07589; GCA_001570385_08380; GCA_001570385_08381; GCA_001570385_08382; GCA_001570385_08383; GCA_001570385_08384; GCA_001570385_08424; GCA_001570385_08516; GCA_001570385_08517 -> Mixed, incl. Glycolytic process, and NADPH regeneration
GCA_001570385_00072; GCA_001570385_00896; GCA_001570385_01192; GCA_001570385_01271; GCA_001570385_01491; GCA_001570385_02288; GCA_001570385_03202; GCA_001570385_03203; GCA_001570385_03204; GCA_001570385_03216; GCA_001570385_03217; GCA_001570385_03218; GCA_001570385_03219; GCA_001570385_03220; GCA_001570385_03221; GCA_001570385_03646; GCA_001570385_03938; GCA_001570385_04168; GCA_001570385_04353; GCA_001570385_05347; GCA_001570385_05404; GCA_001570385_06849; GCA_001570385_07307; GCA_001570385_08380; GCA_001570385_08381; GCA_001570385_08382; GCA_001570385_08383; GCA_001570385_08384; GCA_001570385_08424; GCA_001570385_08516; GCA_001570385_08517 -> Glycolytic process, and NADPH regeneration
GCA_001570385_00072; GCA_001570385_00896; GCA_001570385_01192; GCA_001570385_01271; GCA_001570385_01491; GCA_001570385_02288; GCA_001570385_03202; GCA_001570385_03203; GCA_001570385_03204; GCA_001570385_03219; GCA_001570385_03220; GCA_001570385_03221; GCA_001570385_03938; GCA_001570385_04353; GCA_001570385_05347; GCA_001570385_05404; GCA_001570385_06849; GCA_001570385_07307; GCA_001570385_08516; GCA_001570385_08517 -> Glycolytic process, and Phosphoenolpyruvate carboxykinase activity
GCA_001570385_00072; GCA_001570385_00896; GCA_001570385_01271; GCA_001570385_01491; GCA_001570385_03202; GCA_001570385_03203; GCA_001570385_03204; GCA_001570385_03219; GCA_001570385_03220; GCA_001570385_03221; GCA_001570385_03938; GCA_001570385_05347; GCA_001570385_07307; GCA_001570385_08516; GCA_001570385_08517 -> Glycolysis, and glucose-6-phosphate isomerase activity
GCA_001570385_00072; GCA_001570385_00896; GCA_001570385_03202; GCA_001570385_03203; GCA_001570385_03204; GCA_001570385_03219; GCA_001570385_03220; GCA_001570385_03221; GCA_001570385_05347; GCA_001570385_07307 -> Glycolysis, and Transketolase or transaldolase activity
GCA_001570385_03202; GCA_001570385_03203; GCA_001570385_03204; GCA_001570385_05347; GCA_001570385_07307 -> Glycolysis
GCA_001570385_01760; GCA_001570385_01832; GCA_001570385_02042; GCA_001570385_02454; GCA_001570385_02462; GCA_001570385_02788; GCA_001570385_03000; GCA_001570385_03001; GCA_001570385_05052; GCA_001570385_05364; GCA_001570385_05717; GCA_001570385_05937; GCA_001570385_06483 -> Thiolase, C-terminal domain, and 3-hydroxyacyl-CoA dehydrogenase, C-terminal domain
GCA_001570385_03216; GCA_001570385_03217; GCA_001570385_03218; GCA_001570385_03646; GCA_001570385_04168; GCA_001570385_08381; GCA_001570385_08424 -> NADPH regeneration, and Shikimate kinase
GCA_001570385_01760; GCA_001570385_03000; GCA_001570385_03001; GCA_001570385_05052; GCA_001570385_05937 -> Mixed, incl. Acetyl-coenzyme A synthetase N-terminus, and 3-hydroxyacyl-CoA dehydrogenase activity
GCA_001570385_03991; GCA_001570385_05279; GCA_001570385_05321; GCA_001570385_06617; GCA_001570385_07216; GCA_001570385_07589 -> Mixed, incl. Ribose/Galactose Isomerase, and Ribose phosphate diphosphokinase activity
GCA_001570385_02168; GCA_001570385_02714; GCA_001570385_02993; GCA_001570385_03410; GCA_001570385_03920; GCA_001570385_04429; GCA_001570385_04491; GCA_001570385_04696; GCA_001570385_05568; GCA_001570385_07816; GCA_001570385_08468 -> ROK family
GCA_001570385_02168; GCA_001570385_03410; GCA_001570385_04491; GCA_001570385_05568; GCA_001570385_07816; GCA_001570385_08468 -> ROK family
GCA_001570385_01047; GCA_001570385_01294; GCA_001570385_01297; GCA_001570385_01298; GCA_001570385_01299; GCA_001570385_01300; GCA_001570385_01436; GCA_001570385_01437; GCA_001570385_01439; GCA_001570385_01440; GCA_001570385_01441; GCA_001570385_01442; GCA_001570385_01443; GCA_001570385_02353; GCA_001570385_04913; GCA_001570385_04914; GCA_001570385_04915 -> Import across plasma membrane, and DeoR C terminal sensor domain
